Pathway: Oxidative phosphorylation - Alterisphingorhabdus coralli
KEGG pathway acoa00190
Organism: Alterisphingorhabdus coralli (Prokaryotes > Bacteria > Alphaproteobacteria > Alterisphingorhabdus)
Projected from a reference pathway through KEGG orthologs, so not all of it need apply to this organism.
Only part of this genome's gene assignments is listed here.
Class: Metabolism > Energy metabolism

[Reactions]
- Succinate + Quinone => Fumarate + Hydroquinone. Quinone + Succinate <=> Hydroquinone + Fumarate (R02164, EC 1.3.5.1). Catalysed by succinate dehydrogenase flavoprotein subunit: sdhA (RB602_07255); succinate dehydrogenase cytochrome b subunit: sdhC (RB602_07245); succinate dehydrogenase membrane anchor subunit: sdhD (RB602_07250).
- Ubiquinone + NADH + H+ => Ubiquinol + NAD+. Ubiquinone + NADH + H+ + 4 H+ <=> Ubiquinol + NAD+ + 4 H+ (R11945, EC 7.1.1.2). Catalysed by NADH-quinone oxidoreductase subunit A: ndhC (RB602_08565); NADH-quinone oxidoreductase subunit F: nuoF (RB602_08600); NADH-quinone oxidoreductase subunit G: nuoG (RB602_08610); NADH-quinone oxidoreductase subunit H: nuoH (RB602_08615); NADH-quinone oxidoreductase subunit I: nuoI (RB602_08620); NADH-quinone oxidoreductase subunit K: nuoK (RB602_08630); NADH-quinone oxidoreductase subunit L: nuoL (RB602_08635); NADH-quinone oxidoreductase subunit N: nuoN (RB602_08645).

[Other genes on the map]
- ccoN (RB602_01080): cytochrome c oxidase cbb3-type subunit I [K00404; EC 7.1.1.9]
- ccoO (RB602_01075): cytochrome c oxidase cbb3-type subunit II [K00405]
- ccoP (RB602_01065): cytochrome c oxidase cbb3-type subunit III [K00406]
- petA (RB602_15045): ubiquinol-cytochrome c reductase iron-sulfur subunit [K00411; EC 7.1.1.8]
- cydB (RB602_06730): cytochrome bd ubiquinol oxidase subunit II [K00426; EC 7.1.1.7]
- ppa (RB602_03175): inorganic pyrophosphatase [K01507; EC 3.6.1.1]
- RB602_08215: ATPase [K02109]
- atpA (RB602_09920): F-type H+/Na+-transporting ATPase subunit alpha [K02111; EC 7.1.2.2, 7.2.2.1]
- atpD (RB602_09930): F-type H+/Na+-transporting ATPase subunit beta [K02112; EC 7.1.2.2, 7.2.2.1]
- RB602_09915: F0F1 ATP synthase subunit delta [K02113]
- ctaD (RB602_04610): cytochrome c oxidase subunit I [K02274; EC 7.1.1.9]
- coxB (RB602_04605): cytochrome c oxidase subunit II [K02275; EC 7.1.1.9]
- RB602_05805: cytochrome c family protein [K08738]
- RB602_11915: cytochrome c family protein [K08738]

[Modules complete in this genome]
- Cytochrome c oxidase, cbb3-type (M00156)
- Succinate dehydrogenase, prokaryotes (M00149)
- Cytochrome bc1 complex respiratory unit (M00151)
- Cytochrome c oxidase, prokaryotes (M00155)
- F-type ATPase, prokaryotes and chloroplasts (M00157)
